diltiazem pharmacodynamics pathway
Chlorocebus sabaeus, Rat Genome Database Pathway Ontology annotations

The pathway of diltiazem-target interaction and of the biochemical or physiological responses to drug. The drug is an L-type calcium channel blocker used in the treatment of hypertension and other cardiovascular conditions. Genetic variations can cause differences in the response of the organism to the drug.

Identifier: PW:0002078
Parent terms: is a diltiazem drug pathway
Evidence codes: ISO sequence orthology

Genes annotated directly: ISO from SMPDB (59):
- ABCC8 (ATP binding cassette subfamily C member 8)
- ABCC9 (ATP binding cassette subfamily C member 9)
- ADRB1 (adrenoceptor beta 1)
- AGTR1 (angiotensin II receptor type 1)
- ATP1A1 (ATPase Na+/K+ transporting subunit alpha 1)
- ATP1A2 (ATPase Na+/K+ transporting subunit alpha 2)
- ATP1A3 (ATPase Na+/K+ transporting subunit alpha 3)
- ATP1A4 (ATPase Na+/K+ transporting subunit alpha 4)
- ATP1B1 (ATPase Na+/K+ transporting subunit beta 1)
- ATP1B2 (ATPase Na+/K+ transporting subunit beta 2)
- ATP1B3 (ATPase Na+/K+ transporting subunit beta 3)
- ATP1B4 (ATPase Na+/K+ transporting family member beta 4)
- ATP2A2 (ATPase sarcoplasmic/endoplasmic reticulum Ca2+ transporting 2)
- CACNA1C (calcium voltage-gated channel subunit alpha1 C)
- CACNA1G (calcium voltage-gated channel subunit alpha1 G)
- CACNA1H (calcium voltage-gated channel subunit alpha1 H)
- CACNA2D2 (calcium voltage-gated channel auxiliary subunit alpha2delta 2)
- CACNB1 (calcium voltage-gated channel auxiliary subunit beta 1)
- CALM1 (calmodulin 1)
- CHRM2 (cholinergic receptor muscarinic 2)
- DLG1 (discs large MAGUK scaffold protein 1)
- FXYD2 (FXYD domain containing ion transport regulator 2)
- HCN4 (hyperpolarization activated cyclic nucleotide gated potassium channel 4)
- ITPR1 (inositol 1,4,5-trisphosphate receptor type 1)
- KCNA5 (potassium voltage-gated channel subfamily A member 5)
- KCND3 (potassium voltage-gated channel subfamily D member 3)
- KCNE1 (potassium voltage-gated channel subfamily E regulatory subunit 1)
- KCNE2 (potassium voltage-gated channel subfamily E regulatory subunit 2)
- KCNH2 (potassium voltage-gated channel subfamily H member 2)
- KCNIP2 (potassium voltage-gated channel interacting protein 2)
- KCNJ11 (potassium inwardly rectifying channel subfamily J member 11)
- KCNJ2 (potassium inwardly rectifying channel subfamily J member 2)
- KCNJ3 (potassium inwardly rectifying channel subfamily J member 3)
- KCNJ4 (potassium inwardly rectifying channel subfamily J member 4)
- KCNJ5 (potassium inwardly rectifying channel subfamily J member 5)
- KCNJ8 (potassium inwardly rectifying channel subfamily J member 8)
- KCNK1 (potassium two pore domain channel subfamily K member 1)
- KCNQ1 (potassium voltage-gated channel subfamily Q member 1)
- MYLK (myosin light chain kinase)
- PLCB1 (phospholipase C beta 1)
- PLN (phospholamban)
- PRKACA (protein kinase cAMP-activated catalytic subunit alpha)
- PRKAR1A (protein kinase cAMP-dependent type I regulatory subunit alpha)
- RYR2 (ryanodine receptor 2)
- SCN5A (sodium voltage-gated channel alpha subunit 5)
- SLC8A1 (solute carrier family 8 member A1)
- SNTA1 (syntrophin alpha 1)
- SNTB1 (syntrophin beta 1)
- SNTB2 (syntrophin beta 2)
- TNNC1 (troponin C1, slow skeletal and cardiac type)
- TNNC2 (troponin C2, fast skeletal type)
- TNNI1 (troponin I1, slow skeletal type)
- TNNI2 (troponin I2, fast skeletal type)
- TNNI3 (troponin I3, cardiac type)
- TNNT1 (troponin T1, slow skeletal type)
- TNNT2 (troponin T2, cardiac type)
- TNNT3 (troponin T3, fast skeletal type)
- TPM1 (tropomyosin 1)
- TPM2 (tropomyosin 2)
